Phosphatidylglycerol biosynthesis in Pistricoccus aurantiacus

Class: Phospholipid metabolism. Proteins placed by automatic annotation (unreviewed entries).

Sub-pathway: phosphatidylglycerol from CDP-diacylglycerol
Step 2 of 2: phosphatidylglycerophosphatase (EC 3.1.3.27). Genes: FGL86_08910 (A0A5B8SQ04)
  a 1,2-diacyl-sn-glycero-3-phospho-(1'-sn-glycero-3'-phosphate) + H2O = a 1,2-diacyl-sn-glycero-3-phospho-(1'-sn-glycerol) + phosphate [RHEA:33751]
